A KEGG organism pathway
Organism: Rodentibacter haemolyticus (Prokaryotes > Bacteria > other Gammaproteobacteria > Rodentibacter)
Projected from a reference pathway through KEGG orthologs, so not all of it need apply to this organism.
Only part of this genome's gene assignments is listed here.

## Reaction sequence 1 (genes listed for only part of it)
Step 1: D-Glyceraldehyde 3-phosphate + Pyruvate <=> 1-Deoxy-D-xylulose 5-phosphate. Pyruvate + D-Glyceraldehyde 3-phosphate <=> 1-Deoxy-D-xylulose 5-phosphate + CO2 (R05636, EC 2.2.1.7). Catalysed by 1-deoxy-D-xylulose-5-phosphate synthase: dxs (IHV77_00040).
Step 2: 1-Deoxy-D-xylulose 5-phosphate => 2-C-Methyl-D-erythritol 4-phosphate. 2-C-Methyl-D-erythritol 4-phosphate + NADP+ <=> 1-Deoxy-D-xylulose 5-phosphate + NADPH + H+ (R05688, EC 1.1.1.267). Catalysed by 1-deoxy-D-xylulose-5-phosphate reductoisomerase: ispC (IHV77_05040).
Step 3: 2-C-Methyl-D-erythritol 4-phosphate => 4-(Cytidine 5'-diphospho)-2-C-methyl-D-erythritol. 2-C-Methyl-D-erythritol 4-phosphate + CTP <=> 4-(Cytidine 5'-diphospho)-2-C-methyl-D-erythritol + Diphosphate (R05633, EC 2.7.7.60). Catalysed by 2-C-methyl-D-erythritol 4-phosphate cytidylyltransferase: ispD (IHV77_05890).
Step 4: 4-(Cytidine 5'-diphospho)-2-C-methyl-D-erythritol => 2-Phospho-4-(cytidine 5'-diphospho)-2-C-methyl-D-erythritol. 4-(Cytidine 5'-diphospho)-2-C-methyl-D-erythritol + ATP <=> 2-Phospho-4-(cytidine 5'-diphospho)-2-C-methyl-D-erythritol + ADP (R05634, EC 2.7.1.148). Catalysed by 4-diphosphocytidyl-2-C-methyl-D-erythritol kinase: ispE (IHV77_00830).
Step 5: 2-Phospho-4-(cytidine 5'-diphospho)-2-C-methyl-D-erythritol => 2-C-Methyl-D-erythritol 2,4-cyclodiphosphate. 2-Phospho-4-(cytidine 5'-diphospho)-2-C-methyl-D-erythritol <=> 2-C-Methyl-D-erythritol 2,4-cyclodiphosphate + CMP (R05637, EC 4.6.1.12). Catalysed by 2-C-methyl-D-erythritol 2,4-cyclodiphosphate synthase: ispF (IHV77_05895).
Step 6: 2-C-Methyl-D-erythritol 2,4-cyclodiphosphate => 1-Hydroxy-2-methyl-2-butenyl 4-diphosphate. 2-C-Methyl-D-erythritol 2,4-cyclodiphosphate + 2 Reduced ferredoxin <=> 1-Hydroxy-2-methyl-2-butenyl 4-diphosphate + H2O + 2 Oxidized ferredoxin (R08689, EC 1.17.7.1). Catalysed by (E)-4-hydroxy-3-methylbut-2-enyl-diphosphate synthase: ispG (IHV77_02430). Alternatively: 1-Hydroxy-2-methyl-2-butenyl 4-diphosphate + H2O + Oxidized flavodoxin <=> 2-C-Methyl-D-erythritol 2,4-cyclodiphosphate + Reduced flavodoxin (R10859, EC 1.17.7.3). Catalysed by (E)-4-hydroxy-3-methylbut-2-enyl-diphosphate synthase: ispG.
Step 7: 1-Hydroxy-2-methyl-2-butenyl 4-diphosphate => Isopentenyl diphosphate. 1-Hydroxy-2-methyl-2-butenyl 4-diphosphate + 2 Reduced ferredoxin + 2 H+ <=> Isopentenyl diphosphate + 2 Oxidized ferredoxin + H2O (R05884, EC 1.17.7.4). Catalysed by 4-hydroxy-3-methylbut-2-en-1-yl diphosphate reductase: ispH (IHV77_08855).
Step 8: Isopentenyl diphosphate <=> Dimethylallyl diphosphate. Reaction R01123.

## Reaction sequence 2 (genes listed for only part of it)
Step 1: Dimethylallyl diphosphate + Isopentenyl diphosphate => Geranyl diphosphate. Dimethylallyl diphosphate + Isopentenyl diphosphate <=> Diphosphate + Geranyl diphosphate (R01658, EC 2.5.1.1). Catalysed by farnesyl diphosphate synthase: ispA (IHV77_00045).
Step 2: Geranyl diphosphate + Isopentenyl diphosphate => trans,trans-Farnesyl diphosphate. Geranyl diphosphate + Isopentenyl diphosphate <=> Diphosphate + trans,trans-Farnesyl diphosphate (R02003, EC 2.5.1.10). Catalysed by farnesyl diphosphate synthase: ispA.
Step 3: trans,trans-Farnesyl diphosphate + Isopentenyl diphosphate => Geranylgeranyl diphosphate. Reaction R02061.

## Further reactions
  Acetyl-CoA <=> Acetoacetyl-CoA. 2 Acetyl-CoA <=> CoA + Acetoacetyl-CoA (R00238, EC 2.3.1.9). Catalysed by acetyl-CoA C-acetyltransferase: IHV77_11460.
  1-Hydroxy-2-methyl-2-butenyl 4-diphosphate => Dimethylallyl diphosphate. Dimethylallyl diphosphate + 2 Oxidized ferredoxin + H2O <=> 1-Hydroxy-2-methyl-2-butenyl 4-diphosphate + 2 Reduced ferredoxin + 2 H+ (R08210, EC 1.17.7.4). Catalysed by 4-hydroxy-3-methylbut-2-en-1-yl diphosphate reductase: ispH.
  trans,trans-Farnesyl diphosphate => di-trans,poly-cis-Undecaprenyl diphosphate. trans,trans-Farnesyl diphosphate + 8 Isopentenyl diphosphate <=> di-trans,poly-cis-Undecaprenyl diphosphate + 8 Diphosphate (R06447, EC 2.5.1.31). Catalysed by undecaprenyl diphosphate synthase: uppS (IHV77_05035).
  trans,trans-Farnesyl diphosphate => all-trans-Octaprenyl diphosphate. trans,trans-Farnesyl diphosphate + 5 Isopentenyl diphosphate <=> all-trans-Octaprenyl diphosphate + 5 Diphosphate (R09248, EC 2.5.1.90). Catalysed by octaprenyl-diphosphate synthase: ispB (IHV77_05465).

The pathway described above: Terpenoid backbone biosynthesis - Rodentibacter haemolyticus
KEGG pathway rhae00900
Class: Metabolism > Metabolism of terpenoids and polyketides
